Protein export - Tyto alba (Barn owl)
KEGG pathway tala03060
Organism: Tyto alba (Barn owl) (Eukaryotes > Animals > Birds > Strigiformes)
Projected from a reference pathway through KEGG orthologs, so not all of it need apply to this organism.
Class: Genetic Information Processing > Folding, sorting and degradation

[Genes]
  SRP54 (104365645): signal recognition particle 54 kDa protein [K03106; EC 3.6.5.4]
  SEC61A1 (104361720): protein transport protein Sec61 subunit alpha [K10956]
  SEC61A2 (104362735): protein transport protein Sec61 subunit alpha isoform X1 [K10956]
  SEC61B (116960097): protein transport protein Sec61 subunit beta [K09481]
  SEC61G (104366399): protein transport protein Sec61 subunit gamma isoform X1 [K07342]
  SEC62 (104359673): translocation protein SEC62 isoform X1 [K12275]
  SEC63 (104361857): translocation protein SEC63 homolog [K09540]
  HSPA5 (104367818): endoplasmic reticulum chaperone BiP [K09490; EC 5.6.1.10]
  SRP9 (104362433): signal recognition particle 9 kDa protein [K03109]
  SRP14 (104356566): signal recognition particle 14 kDa protein [K03104]
  SRP72 (104365446): signal recognition particle subunit SRP72 [K03108]
  SRP68 (104367576): signal recognition particle subunit SRP68 [K03107]
  SRP19 (104357420): signal recognition particle 19 kDa protein isoform X2 [K03105]
  SRPRA (104357779): signal recognition particle receptor subunit alpha [K13431]
  GET3 (116959332): ATPase GET3 [K01551; EC 7.3.2.7, 7.3.-.-]
  GET4 (104367409): Golgi to ER traffic protein 4 homolog isoform X1 [K23387]
  SGTA (104355722): small glutamine-rich tetratricopeptide repeat-containing protein alpha [K16365]
  GET1 (104365335): guided entry of tail-anchored proteins factor 1 [K22384]
  TMEM208 (116959782): transmembrane protein 208 [K27164]
  SPCS1 (104366021): signal peptidase complex subunit 1 [K12946; EC 3.4.-.-]
  SPCS2 (104364220): signal peptidase complex subunit 2 [K12947; EC 3.4.-.-]
  SPCS3 (104356107): signal peptidase complex subunit 3 [K12948; EC 3.4.-.-]
  SEC11C (104358226): signal peptidase complex catalytic subunit SEC11C isoform X2 [K13280; EC 3.4.21.89]
  SEC11A (104368045): signal peptidase complex catalytic subunit SEC11A isoform X1 [K13280; EC 3.4.21.89]
  IMMP1L (104361794): mitochondrial inner membrane protease subunit 1 [K09647; EC 3.4.21.-]
  IMMP2L (104360879): mitochondrial inner membrane protease subunit 2 isoform X1 [K09648; EC 3.4.21.-]
